Organism: Paenibacillus xylanilyticus. Proteins placed by automatic annotation (unreviewed entries).

Sub-pathway: chorismate from D-erythrose 4-phosphate and phosphoenolpyruvate
Step 2 of 7: 3-dehydroquinate synthase (EC 4.2.3.4). Genes: aroB (HP552_23690, A0A7Y6EXY9)
  7-phospho-2-dehydro-3-deoxy-D-arabino-heptonate = 3-dehydroquinate + phosphate [RHEA:21968]
Step 3 of 7: 3-dehydroquinate dehydratase (EC 4.2.1.10). Genes: aroQ (HP552_11490, A0A7Y6BVN6)
  3-dehydroquinate = 3-dehydroshikimate + H2O [RHEA:21096]
Step 4 of 7: shikimate dehydrogenase (NADP(+)) (EC 1.1.1.25); quinate/shikimate dehydrogenase [NAD(P)(+)] (EC 1.1.1.282); quinate/shikimate dehydrogenase (NAD(+)) (EC 1.1.1.24). Genes: aroE (HP552_21630, A0A7Y6BZI3)
  shikimate + NADP(+) = 3-dehydroshikimate + NADPH + H(+) [RHEA:17737]
  L-quinate + NAD(+) = 3-dehydroquinate + NADH + H(+) [RHEA:22364]
  shikimate + NAD(+) = 3-dehydroshikimate + NADH + H(+) [RHEA:17741]
Step 5 of 7: shikimate kinase (EC 2.7.1.71). Genes: aroK (HP552_12160, A0A7Y6EUU2)
  shikimate + ATP = 3-phosphoshikimate + ADP + H(+) [RHEA:13121]
Step 6 of 7: 3-phosphoshikimate 1-carboxyvinyltransferase (EC 2.5.1.19). Genes: aroA (HP552_12150, A0A7Y6EVR6)
  3-phosphoshikimate + phosphoenolpyruvate = 5-O-(1-carboxyvinyl)-3-phosphoshikimate + phosphate [RHEA:21256]
Step 7 of 7: chorismate synthase (EC 4.2.3.5). Genes: aroC (HP552_23685, A0A7Y6EXU9)
  5-O-(1-carboxyvinyl)-3-phosphoshikimate = chorismate + phosphate [RHEA:21020]

Pathway: chorismate biosynthesis (metabolic intermediate biosynthesis) in Paenibacillus xylanilyticus.
